A KEGG organism pathway
Organism: Xenorhabdus nematophila ATCC 19061 (Prokaryotes > Bacteria > Enterobacteria > Xenorhabdus)
Derived from the reference map by orthology, which does not show that the pathway is active here.

## Reactions
- 5-Oxopentanoate <=> Glutarate. 5-Oxopentanoate + NAD+ + H2O <=> Glutarate + NADH + H+ (R02401, EC 1.2.1.20). Catalysed by succinate-semialdehyde dehydrogenase / glutarate-semialdehyde dehydrogenase: gabD (XNC1_0565), gabD (XNC1_0818).
- Crotonoyl-CoA => (S)-3-Hydroxybutanoyl-CoA. (S)-3-Hydroxybutanoyl-CoA <=> Crotonoyl-CoA + H2O (R03026, EC 4.2.1.17). Catalysed by enoyl-CoA hydratase: paaF (XNC1_4621); 3-hydroxyacyl-CoA dehydrogenase / enoyl-CoA hydratase / 3-hydroxybutyryl-CoA epimerase: fadJ (XNC1_3194); 3-hydroxyacyl-CoA dehydrogenase / enoyl-CoA hydratase / 3-hydroxybutyryl-CoA epimerase / enoyl-CoA isomerase: fadB (XNC1_3875).
- (S)-3-Hydroxybutanoyl-CoA <=> Acetoacetyl-CoA. (S)-3-Hydroxybutanoyl-CoA + NAD+ <=> Acetoacetyl-CoA + NADH + H+ (R01975, EC 1.1.1.35). Catalysed by 3-hydroxyacyl-CoA dehydrogenase / enoyl-CoA hydratase / 3-hydroxybutyryl-CoA epimerase: fadJ; 3-hydroxyacyl-CoA dehydrogenase / enoyl-CoA hydratase / 3-hydroxybutyryl-CoA epimerase / enoyl-CoA isomerase: fadB.
- L-Lysine <=> D-Lysine (R00460, EC 5.1.1.10). Catalysed by amino-acid racemase: XNC1_4208.
- [Dihydrolipoyllysine-residue succinyltransferase] S-glutaryldihydrolipoyllysine => Glutaryl-CoA. Glutaryl-CoA + Enzyme N6-(dihydrolipoyl)lysine <=> CoA + [Dihydrolipoyllysine-residue succinyltransferase] S-glutaryldihydrolipoyllysine (R02571, EC 2.3.1.61). Catalysed by 2-oxoglutarate dehydrogenase E2 component (dihydrolipoamide succinyltransferase): sucB (XNC1_1410).
- Enzyme N6-(dihydrolipoyl)lysine => Enzyme N6-(lipoyl)lysine. Enzyme N6-(dihydrolipoyl)lysine + NAD+ <=> Enzyme N6-(lipoyl)lysine + NADH + H+ (R07618, EC 1.8.1.4). Catalysed by dihydrolipoyl dehydrogenase: lpd (XNC1_1082).
- L-Lysine <=> (3S)-3,6-Diaminohexanoate (R00461, EC 5.4.3.2). Catalysed by lysine 2,3-aminomutase: XNC1_1003, XNC1_2153.
- 4-Trimethylammoniobutanal => 4-Trimethylammoniobutanoate. 4-Trimethylammoniobutanal + NAD+ + H2O <=> 4-Trimethylammoniobutanoate + NADH + H+ (R03283, EC 1.2.1.3). Catalysed by aldehyde dehydrogenase (NAD+): aldB (XNC1_0875).

Name of this pathway: Lysine degradation - Xenorhabdus nematophila ATCC 19061
KEGG pathway xne00310
Class: Metabolism > Amino acid metabolism
